Urate degradation in Opisthocomus hoazin

Class: Purine metabolism. Proteins placed by automatic annotation (unreviewed entries).

Sub-pathway: (S)-allantoin from urate
Step 1 of 3: factor independent urate hydroxylase (EC 1.7.3.3). Genes: N306_03061 (A0A091VKJ6)
  urate + O2 + H2O = 5-hydroxyisourate + H2O2 [RHEA:21368]
